Organism: Acer truncatum
Source: MapMan bin assignment (PLAZA 5.0)

Genes assigned to this bin (1):
- Atru.chr10.2203

MapMan bin: RNA biosynthesis > RNA polymerase II-dependent transcription > transcription co-activation > MEDIATOR complex > middle module > component MED21
Identifier: 15.3.4.4.2.5
Parent bin: RNA biosynthesis > RNA polymerase II-dependent transcription > transcription co-activation > MEDIATOR complex > middle module
